Spliceosome - Vespula pensylvanica (western yellowjacket)
KEGG pathway vps03040
Organism: Vespula pensylvanica (western yellowjacket) (Eukaryotes > Animals > Insects > Hymenoptera)
The steps and any description are KEGG's general ones. This genome's genes are matched to them by orthology.
Class: Genetic Information Processing > Transcription

Genes:
  Dhx15 (122626880): putative pre-mRNA-splicing factor ATP-dependent RNA helicase PRP1 isoform X1 [K12820; EC 5.6.2.6]
  122626882: heat shock 70 kDa protein cognate 4-like [K03283]
  122626959: coiled-coil domain-containing protein 12 [K12871]
  Cypl (122627057): peptidyl-prolyl cis-trans isomerase-like 1 [K12733; EC 5.2.1.8]
  U2A (122627097): probable U2 small nuclear ribonucleoprotein A' [K11092]
  122627289: ATP-dependent RNA helicase DDX42 [K12835; EC 5.6.2.7]
  SmD2 (122627378): probable small nuclear ribonucleoprotein Sm D2 [K11096]
  122627420
  122627421: U4 spliceosomal RNA [K14278]
  122627460: beta-catenin-like protein 1 [K12864]
  Prp3 (122627620): U4/U6 small nuclear ribonucleoprotein Prp3 isoform X1 [K12843]
  122627657: U6 snRNA-associated Sm-like protein LSm6 [K12625]
  Dim1 (122627683): thioredoxin-like protein 4A [K12859]
  snf (122627739): U1 small nuclear ribonucleoprotein A [K11094]
  122627959: U5 small nuclear ribonucleoprotein 40 kDa protein [K12857]
  122628112: U6 snRNA-associated Sm-like protein LSm8 [K12627]
  B52 (122628147): serine-arginine protein 55 isoform X1 [K12893]
  LSm7 (122628231): U6 snRNA-associated Sm-like protein LSm7 isoform X1 [K12626]
  122628246: U1 spliceosomal RNA [K14276]
  SF2 (122628280): serine/arginine-rich splicing factor 1B [K12890]
  122628296: pre-mRNA-splicing factor RBM22 [K12872]
  crn (122628362): protein crooked neck [K12869]
  Prp40 (122628367): pre-mRNA-processing factor 40 homolog A isoform X1 [K12821]
  Sf3a2 (122628653): splicing factor 3A subunit 2 [K12826]
  hoip (122628760): NHP2-like protein 1 [K12845]
  Hsc70-4 (122628830): heat shock 70 kDa protein cognate 4 [K03283]
  122628833: pre-mRNA-splicing factor CWC25 [K28450]
  c12.1 (122628892): protein CWC15 homolog B [K12863]
  122628995
  122628997: U1 spliceosomal RNA [K14276]
  122628998
  l(3)72Ab (122629054): putative U5 small nuclear ribonucleoprotein 200 kDa helicase isoform X1 [K12854; EC 5.6.2.6]
  122629067: heat shock protein 68-like [K03283]
  tho2 (122629081): THO complex subunit 2 isoform X1 [K12879]
  Cdc5 (122629349): cell division cycle 5-like protein [K12860]
  122629350: heat shock protein 68-like [K03283]
  snRNP-U1-C (122629362): U1 small nuclear ribonucleoprotein C [K11095]
  BCAS2 (122629538): pre-mRNA-splicing factor SPF27 isoform X1 [K12861]
  122629733: U5 spliceosomal RNA [K14279]
  122629734: U6 spliceosomal RNA [K14280]
  SF1 (122629762): splicing factor 1 isoform X1 [K13095]
  Tango4 (122629944): pleiotropic regulator 1 isoform X1 [K12862]
  HnRNP-K (122630118): heterogeneous nuclear ribonucleoprotein K-like [K12886]
  PQBP1 (122630179): polyglutamine-binding protein 1 [K12865]
  122630207: G-patch domain and KOW motifs-containing protein-like [K13101]
  122630420: BUD13 homolog isoform X1 [K13106]
  Hrb87F (122630425): heterogeneous nuclear ribonucleoprotein A1, A2/B1 homolog isoform X1 [K12741]
  SmB (122630864): small nuclear ribonucleoprotein-associated protein B [K11086]
  122630885: U6 snRNA-associated Sm-like protein LSm5 [K12624]
  btz (122630949): myb-like protein I isoform X1 [K14323]
  122630983: ATP-dependent RNA helicase dbp2-like [K12823; EC 5.6.2.7]
  122631064: ATP-dependent RNA helicase dbp2 isoform X1 [K12823; EC 5.6.2.7]
  122631067: pre-mRNA-splicing factor ISY1 homolog [K12870]
  tsu (122631233): RNA-binding protein 8A isoform X1 [K12876]
  SC35 (122631274): serine/arginine-rich splicing factor 2 [K12891]
  hfp (122631283): poly(U)-binding-splicing factor half pint isoform X1 [K12838]
  SmD1 (122631575): probable small nuclear ribonucleoprotein Sm D1 [K11087]
  thoc5 (122631771): THO complex subunit 5 homolog [K13174]
  Prp8 (122631818): pre-mRNA-processing-splicing factor 8 [K12856]
  Usp39 (122631882): U4/U6.U5 tri-snRNP-associated protein 2 isoform X1 [K12847]
  Sf3a1 (122631964): splicing factor 3A subunit 1 [K12825]
  Prp6 (122632061): pre-mRNA-processing factor 6 [K12855]
  Prp5 (122632248): probable ATP-dependent RNA helicase DDX46 [K12811; EC 5.6.2.7]
  Sf3b1 (122632258): splicing factor 3B subunit 1 isoform X1 [K12828]
  122632283: zinc finger matrin-type protein 2 [K12848]
  122632400: pre-mRNA-splicing factor Syf2 [K12868]
  122632462: pre-mRNA-processing factor 17 [K12816]
  thoc7 (122632614): THO complex subunit 7 homolog [K13176]
  122632740
  Cbp80 (122632843): nuclear cap-binding protein subunit 1 [K12882]
  mago (122632916): protein mago nashi homolog [K12877]
  thoc6 (122633284): THO complex subunit 6 [K13175]
  Prp19 (122633352): pre-mRNA-processing factor 19 [K10599; EC 2.3.2.27]
  Phf5a (122633353): PHD finger-like domain-containing protein 5A [K12834]
  Hpr1 (122633628): THO complex subunit 1 isoform X1 [K12878]
  122633646: transcription elongation regulator 1 isoform X1 [K12824]
  122633654: U2 spliceosomal RNA [K14277]
  Sf3b5 (122633885): splicing factor 3B subunit 5 [K12832]
  122633908: U4/U6.U5 tri-snRNP-associated protein 1 [K11984]
  Ref1 (122633967): THO complex subunit 4 [K12881]
  122634000: U2 spliceosomal RNA [K14277]
  SmF (122634049): small nuclear ribonucleoprotein F [K11098]
  122634132: peptidyl-prolyl cis-trans isomerase E [K09564; EC 5.2.1.8]
  SmE (122634244): probable small nuclear ribonucleoprotein E [K11097]
  pea (122634392): ATP-dependent RNA helicase DHX8 [K12818; EC 5.6.2.6]
  122634441: U5 spliceosomal RNA [K14279]
  122634442: U5 spliceosomal RNA [K14279]
  Prp18 (122634531): pre-mRNA-splicing factor 18 [K12817]
  l(1)G0007 (122634538): pre-mRNA-splicing factor ATP-dependent RNA helicase PRP16 [K12815; EC 5.6.2.6]
  122634542: probable ATP-dependent RNA helicase DDX23 isoform X1 [K12858; EC 5.6.2.7]
  l(1)10Bb (122634564): protein BUD31 homolog [K12873]
  122634613: U4/U6 small nuclear ribonucleoprotein Prp31-like isoform X1 [K12844]
  fand (122634801): pre-mRNA-splicing factor syf1 homolog isoform X1 [K12867]
  Spx (122634806): splicing factor 3B subunit 4 [K12831]
  Sf3b2 (122634827): splicing factor 3B subunit 2 [K12829]
  SmD3 (122634842): small nuclear ribonucleoprotein Sm D3 [K11088]
  snRNP-U1-70K (122634848): LOW QUALITY PROTEIN: U1 small nuclear ribonucleoprotein 70 kDa-like [K11093]
  l(2)37Cb (122634909): pre-mRNA-splicing factor ATP-dependent RNA helicase DHX16 isoform X1 [K12813; EC 5.6.2.6]
  122635003: ATP-dependent RNA helicase p62-like isoform X1 [K12823; EC 5.6.2.7]
  U4-U6-60K (122635107): U4/U6 small nuclear ribonucleoprotein Prp4 [K12662]
  122635117: RNA-binding protein 25 isoform X1 [K12822]
  122635299
  SNRPG (122635441): probable small nuclear ribonucleoprotein G [K11099]
  Acn (122635484): apoptotic chromatin condensation inducer in the nucleus-like isoform X1 [K12875]
  122635695: splicing factor U2af 38 kDa subunit-like isoform X1 [K12836]
  122635887: transformer-2 protein homolog beta isoform X1 [K12897]
  Rbp1 (122635930): RNA-binding protein 1 isoform X1 [K12896]
  122636099: RNA-binding motif protein, X-linked 2 [K13107]
  122636113: DEAD-box ATP-dependent RNA helicase 20-like isoform X1 [K12823; EC 5.6.2.7]
  ytr (122636145): U4/U6.U5 small nuclear ribonucleoprotein 27 kDa protein-like [K12846]
  U2af50 (122636150): splicing factor U2AF 50 kDa subunit isoform X1 [K12837]
  scaf6 (122636269): calcium homeostasis endoplasmic reticulum protein isoform X1 [K12841]
  Spf30 (122636385): survival of motor neuron-related-splicing factor 30 [K12839]
  122636407: U4 spliceosomal RNA [K14278]
  122636533: 116 kDa U5 small nuclear ribonucleoprotein component [K12852]
  122636555: U2 snRNP-associated SURP motif-containing protein isoform X1 [K12842]
  122636623
  122636686: peptidyl-prolyl cis-trans isomerase H [K09567; EC 5.2.1.8]
  Prp38 (122636702): pre-mRNA-splicing factor 38 [K12849]
  noi (122636713): splicing factor 3A subunit 3 [K12827]
  tex (122636876): THO complex subunit 3 [K12880]
  LSm3 (122636887): U6 snRNA-associated Sm-like protein LSm3 [K12622]
  122636963: RNA-binding protein cabeza-like isoform X1 [K13098]
  122637100: RNA helicase aquarius isoform X1 [K12874]
  122637166: eukaryotic initiation factor 4A-III [K13025; EC 5.6.2.7]
  122637378
  122637398
  Sf3b3 (122637427): splicing factor 3B subunit 3 isoform X1 [K12830]
  122637489: U6 snRNA-associated Sm-like protein LSm2 [K12621]
  Slu7 (122637534): pre-mRNA-splicing factor Slu7 [K12819]
  122637602: WW domain-binding protein 11 [K12866]
  Hel25E (122637637): ATP-dependent RNA helicase WM6 [K12812; EC 5.6.2.7]
  122637641: U6 snRNA-associated Sm-like protein LSm4 [K12623]
  122637661: smad nuclear-interacting protein 1 isoform X1 [K13108]
  122637710: serine/arginine-rich splicing factor 7-like isoform X1 [K12896]
  122637733: splicing factor U2af 38 kDa subunit-like [K12836]
  122637928: pre-mRNA-splicing factor 38B isoform X1 [K12850]
  Bx42 (122637950): puff-specific protein Bx42 [K06063]
  Cbp20 (122638081): nuclear cap-binding protein subunit 2 [K12883]
  122638194: splicing factor YJU2 [K28527]
